# Glycosaminoglycan degradation - Neoarius graeffei (lesser salmon catfish)
KEGG pathway ngra00531
Organism: Neoarius graeffei (lesser salmon catfish) (Eukaryotes > Animals > Fishes > Siluriformes)
Genes are placed on KEGG's reference pathway by orthology. The organism may not use every step.
Class: Metabolism > Glycan biosynthesis and metabolism

## Heparan sulfate degradation (module M00078, complete in this genome)
1) Heparan sulfate <=> (GlcA)2 (GlcN)1 (GlcNAc)1 (LIdoA)1 (S)4. Heparan sulfate + H2O <=> Heparan sulfate + G13034 (R07811, EC 3.2.1.166, 3.2.1.-). Catalysed by heparanase: hpse (132895395); heparanase 2: hpse2 (132889420).
2) (GlcA)2 (GlcN)1 (GlcNAc)1 (LIdoA)1 (S)4 => (GlcA)2 (GlcN)1 (GlcNAc)1 (LIdoA)1 (S)3. G13034 + H2O <=> G13035 + Sulfate (R07812, EC 3.1.6.13). Catalysed by iduronate 2-sulfatase: ids (132890489).
3) (GlcA)2 (GlcN)1 (GlcNAc)1 (LIdoA)1 (S)3 => (GlcA)2 (GlcN)1 (GlcNAc)1 (S)3. G13035 + H2O <=> G13036 + L-Iduronic acid (R07813, EC 3.2.1.76). Catalysed by L-iduronidase: idua (132872708).
4) (GlcA)2 (GlcN)1 (GlcNAc)1 (S)3 => (GlcA)2 (GlcN)1 (GlcNAc)1 (S)2. G13036 + H2O <=> G13037 + Sulfate (R07814, EC 3.10.1.1). Catalysed by N-sulfoglucosamine sulfohydrolase: sgsh (132875322).
5) (GlcA)2 (GlcN)1 (GlcNAc)1 (S)2 => (GlcA)2 (GlcNAc)2 (S)2. Acetyl-CoA + G13037 <=> CoA + G13038 (R07815, EC 2.3.1.78). Catalysed by heparan-alpha-glucosaminide N-acetyltransferase: 132883332, si:dkey-192p21.6 (132888698).
6) (GlcA)2 (GlcNAc)2 (S)2 => (GlcA)2 (GlcNAc)1 (S)2. G13038 + H2O <=> G13039 + N-Acetyl-D-glucosamine (R07816, EC 3.2.1.50). Catalysed by alpha-N-acetylglucosaminidase: naglu (132886432).
7) (GlcA)2 (GlcNAc)1 (S)2 => (GlcA)2 (GlcNAc)1 (S)1. Reaction R07817. No gene is listed for this step.
8) (GlcA)2 (GlcNAc)1 (S)1 => (GlcA)1 (GlcNAc)1 (S)1. G13040 + H2O <=> G09660 + D-Glucuronate (R07818, EC 3.2.1.31). Catalysed by beta-glucuronidase: gusb (132876157).
9) (GlcA)1 (GlcNAc)1 (S)1 => (GlcA)1 (GlcNAc)1. G09660 + H2O <=> G02632 + Sulfate (R07819, EC 3.1.6.14). Catalysed by N-acetylglucosamine-6-sulfatase: gnsa (132869759), gnsb (132873706).

## Keratan sulfate degradation (module M00079, complete in this genome)
1) Keratan sulfate => (Gal)2 (GlcNAc)2 (S)3. Reaction R07805. No gene is listed for this step.
2) (Gal)2 (GlcNAc)2 (S)3 => (Gal)2 (GlcNAc)2 (S)2. G01945 + H2O <=> G01977 + Sulfate (R07806, EC 3.1.6.4). Catalysed by N-acetylgalactosamine-6-sulfatase: galns (132875199).
3) (Gal)2 (GlcNAc)2 (S)2 => (Gal)1 (GlcNAc)2 (S)2. G01977 + H2O <=> G13073 + D-Galactose (R07807, EC 3.2.1.23). Catalysed by beta-galactosidase: glb1 (132883534).
4) (Gal)1 (GlcNAc)2 (S)2 => (Gal)1 (GlcNAc)2 (S)1. G13073 + H2O <=> G13074 + Sulfate (R07808, EC 3.1.6.14). Catalysed by N-acetylglucosamine-6-sulfatase: gnsa, gnsb.
5) (Gal)1 (GlcNAc)2 (S)1 => (Gal)1 (GlcNAc)1 (S)1. G13074 + H2O <=> G01391 + N-Acetyl-D-glucosamine (R07809, EC 3.2.1.52). Catalysed by hexosaminidase: hexa (132873710), hexb (132876027).
* Alternative to steps 4-5: (Gal)1 (GlcNAc)2 (S)2 => (Gal)1 (GlcNAc)1 (S)1. G13073 + H2O <=> G01391 + N-Acetyl-D-glucosamine 6-sulfate (R07810, EC 3.2.1.52). Catalysed by hexosaminidase: hexa, hexb.

## Dermatan sulfate degradation (module M00076, complete in this genome)
1) Dermatan sulfate => (GalNAc)2 (GlcA)1 (LIdoA)1 (S)3. Reaction R07820. No gene is listed for this step.
2) (GalNAc)2 (GlcA)1 (LIdoA)1 (S)3 => (GalNAc)2 (GlcA)1 (LIdoA)1 (S)2. G13041 + H2O <=> G13042 + Sulfate (R07821, EC 3.1.6.13). Catalysed by iduronate 2-sulfatase: ids.
3) (GalNAc)2 (GlcA)1 (LIdoA)1 (S)2 => (GalNAc)2 (GlcA)1 (S)2. G13042 + H2O <=> G12336 + L-Iduronic acid (R07822, EC 3.2.1.76). Catalysed by L-iduronidase: idua.
4) (GalNAc)2 (GlcA)1 (S)2 => (GalNAc)2 (GlcA)1 (S)1. G12336 + H2O <=> G13043 + Sulfate (R07823, EC 3.1.6.12). Catalysed by arylsulfatase B: 132894761, 132895426.
5) (GalNAc)2 (GlcA)1 (S)1 => DWA-2. G13043 + H2O <=> DWA-2 + N-Acetylgalactosamine (R07824, EC 3.2.1.35). Catalysed by hyaluronoglucosaminidase: 132867300, 132867941, 132867942, 132869812, hyal2b (132874142), hyal4 (132881832), 132881833, hyal1 (132885051), hyal2a (132885052), hyal3 (132892580), si:dkey-72l14.3 (132893548).

## Further reactions
* (GalNAc)2 (GlcA)1 (S)2 => DWA-2. G12336 + H2O <=> DWA-2 + N-Acetylgalactosamine 4-sulfate (R07825, EC 3.2.1.35). Catalysed by hyaluronoglucosaminidase: 132867300, 132867941, 132867942, 132869812, hyal2b, hyal4, 132881833, hyal1, hyal2a, hyal3, si:dkey-72l14.3.
* Hyaluronic acid => (GlcA)2 (GlcNAc)2. Hyaluronic acid + H2O <=> Hyaluronic acid + G00526 (R10905, EC 3.2.1.35). Catalysed by hyaluronoglucosaminidase: 132867300, 132867941, 132867942, 132869812, hyal2b, hyal4, 132881833, hyal1, hyal2a, hyal3, si:dkey-72l14.3.
* (GlcA)2 (GlcNAc)2 => (GlcA)1 (GlcNAc)2. G00526 + H2O <=> G00711 + D-Glucuronate (R10830, EC 3.2.1.31). Catalysed by beta-glucuronidase: gusb.

## Modules complete in this genome
* Dermatan sulfate degradation (M00076)
* Chondroitin sulfate degradation (M00077)
* Heparan sulfate degradation (M00078)
* Keratan sulfate degradation (M00079)
